# Amino sugar and nucleotide sugar metabolism - Sediminicola sp. YIK13
KEGG pathway syi00520
Organism: Sediminicola sp. YIK13 (Prokaryotes > Bacteria > Bacteroidota > Sediminicola)
Derived from the reference map by orthology, which does not show that the pathway is active here.
Class: Metabolism > Glycan biosynthesis and metabolism

GDP-Man biosynthesis, Fru-6P => GDP-Man (module M01000, complete in this genome):
(1) D-Fructose 6-phosphate <=> D-Mannose 6-phosphate. D-Mannose 6-phosphate <=> D-Fructose 6-phosphate (R00772, EC 5.3.1.8). Catalysed by mannose-6-phosphate isomerase: SB49_01060.
(2) D-Mannose 6-phosphate <=> D-Mannose 1-phosphate (R01818, EC 5.4.2.8). Catalysed by phosphomannomutase: SB49_03635.
(3) D-Mannose 1-phosphate <=> GDP-mannose. GTP + D-Mannose 1-phosphate <=> Diphosphate + GDP-mannose (R00885, EC 2.7.7.13). Catalysed by mannose-1-phosphate guanylyltransferase: SB49_09010.

UDP-GlcA/GalA biosynthesis, UDP-Glc => UDP-GlcA => UDP-GalA (module M00999, complete in this genome):
(1) UDP-glucose => UDP-glucuronate. UDP-glucose + H2O + 2 NAD+ <=> UDP-glucuronate + 2 NADH + 2 H+ (R00286, EC 1.1.1.22). Catalysed by UDPglucose 6-dehydrogenase: SB49_02450.
(2) UDP-glucuronate <=> UDP-D-galacturonate (R01385, EC 5.1.3.6). Catalysed by UDP-glucuronate 4-epimerase: SB49_02445.

UDP-MurNAc biosynthesis, Fru-6P => UDP-MurNAc (module M00995, partly present):
(1) D-Fructose 6-phosphate => D-Glucosamine 6-phosphate. L-Glutamine + D-Fructose 6-phosphate <=> L-Glutamate + D-Glucosamine 6-phosphate (R00768, EC 2.6.1.16). Catalysed by glutamine---fructose-6-phosphate transaminase (isomerizing): SB49_13315.
(2) D-Glucosamine 6-phosphate <=> alpha-D-Glucosamine 1-phosphate. Reaction R02060. No gene is listed for this step.
(3) alpha-D-Glucosamine 1-phosphate => N-Acetyl-alpha-D-glucosamine 1-phosphate. Reaction R05332. No gene is listed for this step.
(4) N-Acetyl-alpha-D-glucosamine 1-phosphate => UDP-N-acetyl-alpha-D-glucosamine. Reaction R00416. No gene is listed for this step.
(5) UDP-N-acetyl-alpha-D-glucosamine => UDP-N-acetyl-3-(1-carboxyvinyl)-D-glucosamine. Phosphoenolpyruvate + UDP-N-acetyl-alpha-D-glucosamine <=> UDP-N-acetyl-3-(1-carboxyvinyl)-D-glucosamine + Orthophosphate (R00660, EC 2.5.1.7). Catalysed by UDP-N-acetylglucosamine 1-carboxyvinyltransferase: SB49_02735.
(6) UDP-N-acetyl-3-(1-carboxyvinyl)-D-glucosamine => UDP-N-acetylmuramate. UDP-N-acetylmuramate + NAD+ <=> UDP-N-acetyl-3-(1-carboxyvinyl)-D-glucosamine + NADH + H+ (R03191, EC 1.3.1.98). Catalysed by UDP-N-acetylmuramate dehydrogenase: SB49_00645. Alternatively: UDP-N-acetylmuramate + NADP+ <=> UDP-N-acetyl-3-(1-carboxyvinyl)-D-glucosamine + NADPH + H+ (R03192, EC 1.3.1.98). Catalysed by UDP-N-acetylmuramate dehydrogenase: SB49_00645.

UDP-Glc biosynthesis, Glc => UDP-Glc (module M00549, partly present):
(1) alpha-D-Glucose => alpha-D-Glucose 6-phosphate. ATP + alpha-D-Glucose <=> ADP + alpha-D-Glucose 6-phosphate (R01786, EC 2.7.1.2). Catalysed by glucokinase: SB49_03100. Alternatively: Polyphosphate + alpha-D-Glucose <=> Polyphosphate + alpha-D-Glucose 6-phosphate (R02189, EC 2.7.1.63). Catalysed by polyphosphate glucokinase: SB49_07915.
(2) alpha-D-Glucose 6-phosphate <=> D-Glucose 1-phosphate. D-Glucose 1-phosphate <=> alpha-D-Glucose 6-phosphate (R00959, EC 5.4.2.2). Catalysed by phosphoglucomutase: SB49_05880.
(3) D-Glucose 1-phosphate <=> UDP-glucose. Reaction R00289. No gene is listed for this step.

Further reactions:
* 1,6-Anhydro-N-acetyl-beta-muramate => N-Acetylmuramic acid 6-phosphate. ATP + 1,6-Anhydro-N-acetyl-beta-muramate + H2O <=> ADP + N-Acetylmuramic acid 6-phosphate (R12755, EC 2.7.1.170). Catalysed by anhydro-N-acetylmuramic acid kinase: SB49_06505.
* alpha-D-Galactose => alpha-D-Galactose 1-phosphate. ATP + alpha-D-Galactose <=> ADP + alpha-D-Galactose 1-phosphate (R01092, EC 2.7.1.6). Catalysed by galactokinase: SB49_02820.
* UDP-glucose <=> UDP-alpha-D-galactose (R00291, EC 5.1.3.2). Catalysed by UDP-glucose 4-epimerase: SB49_14445.
* D-Glucosamine 6-phosphate => D-Fructose 6-phosphate. D-Glucosamine 6-phosphate + H2O <=> D-Fructose 6-phosphate + Ammonia (R00765, EC 3.5.99.6). Catalysed by glucosamine-6-phosphate deaminase: SB49_06490.
* UDP-N-acetyl-alpha-D-glucosamine <=> UDP-N-acetyl-D-galactosamine (R00418, EC 5.1.3.7). Catalysed by UDP-N-acetylglucosamine/UDP-N-acetyl-alpha-D-glucosaminouronate 4-epimerase: SB49_02435.
* Chitobiose => N-Acetyl-D-glucosamine. Chitobiose + H2O <=> 2 N-Acetyl-D-glucosamine (R00022, EC 3.2.1.52). Catalysed by beta-N-acetylhexosaminidase: SB49_02325, SB49_06500; hexosaminidase: SB49_07015.
* N-Acetylmuramic acid 6-phosphate <=> N-Acetyl-D-glucosamine 6-phosphate. (R)-Lactate + N-Acetyl-D-glucosamine 6-phosphate <=> N-Acetylmuramic acid 6-phosphate + H2O (R08555, EC 4.2.1.126). Catalysed by N-acetylmuramic acid 6-phosphate etherase: SB49_06480.
* alpha-D-Glucose 6-phosphate <=> beta-D-Fructose 6-phosphate (R02740, EC 5.3.1.9). Catalysed by glucose-6-phosphate isomerase: pgi (SB49_13190).
* alpha-D-Glucose 6-phosphate <=> D-Fructose 6-phosphate (R13199, EC 5.3.1.9). Catalysed by glucose-6-phosphate isomerase: pgi.
* D-Fructose => D-Fructose 6-phosphate. ATP + D-Fructose <=> ADP + D-Fructose 6-phosphate (R00760, EC 2.7.1.4). Catalysed by fructokinase: SB49_12995.

Other genes on the map:
* SB49_14440: Pleiotropic regulatory protein [K13017; EC 2.6.1.98]
* SB49_02430: UDP-N-acetyl-D-galactosamine dehydrogenase [K02474; EC 1.1.1.136, 1.1.1.-]

Modules complete in this genome:
* UDP-GlcA/GalA biosynthesis, UDP-Glc => UDP-GlcA => UDP-GalA (M00999)
* GDP-Man biosynthesis, Fru-6P => GDP-Man (M01000)
